G1 Phase

Organism: Rattus norvegicus
Source: Reactome R-RNO-69236; GO: mitotic G1 phase (GO:0000080)

Inferred computationally, by protein orthology, from the curated human pathway; names of forms and residue numbers follow that pathway's proteins.

Part of: Mitotic G1 phase and G1/S transition
Sub-pathways:
- Cyclin D associated events in G1

Genes (sub-pathways included) (45): A0A8I5ZZ18, Abl1, B2GUZ0, Ccnd1, Ccnd2, Ccnd3, Ccne1, Ccne2, Ccnh, Cdk2, Cdk4, Cdk6, Cdk7, Cdkn1b, Cdkn1c, Cdkn2b, Cdkn2d, Cks1b, Cul1, E2f1, E2f2, E2f3, E2f4, E2f5, Jak2, Lyn, Mnat1, Ppp2ca, Ppp2cb, Ppp2r1a, Ppp2r1b, Ppp2r2a, Ppp2r3b, Ptk6, Rb1, Rbl1, Rbl2, Rps27a, Skp1, Src, Tfdp1, Tfdp2, Uba52, Ubb, Ubc